beta-Lactam resistance - Candidatus Desulfobacillus denitrificans
KEGG pathway ddz01501
Organism: Candidatus Desulfobacillus denitrificans (Prokaryotes > Bacteria > Betaproteobacteria > Desulfobacillus)
Derived from the reference map by orthology, which does not show that the pathway is active here.
Class: Human Diseases > Drug resistance: antimicrobial

Interactions and regulation (reference wiring, genes placed by orthology):
DSYM_17850 [blaOXA-9] inhibits beta-Lactam antibiotics.
beta-Lactam antibiotics inhibits DSYM_27160 [mrcA], DSYM_29120 [mrdA], DSYM_06500 [ftsI] and the complex of DSYM_09810 [acrB] + DSYM_09820 [acrA]/DSYM_02210 [acrA] + DSYM_23340 [tolC]/DSYM_02270 [tolC]/DSYM_09800 [oprM].
beta-Lactam antibiotics indirectly activates DSYM_29290 [ampG].
DSYM_29290 [ampG] indirectly activates DSYM_15830 [nagZ].

Genes:
DSYM_29290: AmpG family muropeptide MFS transporter [K08218]
DSYM_15830: beta-N-acetylhexosaminidase [K01207; EC 3.2.1.52]
DSYM_09820: efflux transporter periplasmic adaptor subunit [K03585]
DSYM_02210: RND family efflux transporter, MFP subunit [K03585]
DSYM_09810: multidrug efflux RND transporter permease subunit [K18138]
DSYM_09800: RND transporter [K18139]
DSYM_23340: outer membrane protein TolC [K12340]
DSYM_02270: channel protein TolC [K12340]
DSYM_27160: penicillin-binding protein [K05366; EC 2.4.99.28, 3.4.16.4]
DSYM_29120: penicillin-binding protein 2, partial [K05515; EC 3.4.16.4]
DSYM_06500: cell division protein [K03587; EC 3.4.16.4]
DSYM_17850: class D beta-lactamase [K19098; EC 3.5.2.6]
